UDP-N-acetyl-alpha-D-glucosamine biosynthesis in Seongchinamella sediminis

Class: Nucleotide-sugar biosynthesis. Proteins placed by automatic annotation (unreviewed entries).

Sub-pathway: UDP-N-acetyl-alpha-D-glucosamine from N-acetyl-alpha-D-glucosamine 1-phosphate
Step 1 of 1: UDP-N-acetylglucosamine diphosphorylase (EC 2.7.7.23); glucosamine-1-phosphate N-acetyltransferase (EC 2.3.1.157). Genes: glmU (DWB85_08750, A0A3L7DZN8)
  N-acetyl-alpha-D-glucosamine 1-phosphate + UTP + H(+) = UDP-N-acetyl-alpha-D-glucosamine + diphosphate [RHEA:13509]
  alpha-D-glucosamine 1-phosphate + acetyl-CoA = N-acetyl-alpha-D-glucosamine 1-phosphate + CoA + H(+) [RHEA:13725]
